AGORA2 Clostridium chauvoei JF4335: NAD metabolism
Organism: Clostridium chauvoei JF4335
11 reactions and 11 genes.

1. NAD Kinase, EC 2.7.1.23
   ATP + NAD+ => ADP + H+ + NADP+  (cytosol)
   Genes: CCH01_RS07220
   Rhea 18632; KEGG R00104; MetaNetX MNXR101882

2. NAD kinase (dTTP), EC 2.7.1.23
   dTTP + NAD+ => dTDP + H+ + NADP+  (cytosol)
   Genes: CCH01_RS07220
   MetaNetX MNXR94325

3. Purine-Nucleoside Phosphorylase, EC 2.4.2.-, 2.4.2.1
   phosphate + N-Ribosylnicotinamide <=> H+ + Nicotinamide + alpha-D-Ribose 1-phosphate  (cytosol)
   Genes: CCH01_RS00665 or CCH01_RS07845
   KEGG R02294; MetaNetX MNXR103048

4. nicotinamidase, EC 3.5.1.19
   H2O + Nicotinamide => Nicotinate + Ammonium  (cytosol)
   Genes: CCH01_RS06600
   MetaNetX MNXR83458

5. NAPRTase, EC 2.4.2.11
   H+ + Nicotinate + 5-Phospho-alpha-D-ribose 1-diphosphate => Nicotinate D-ribonucleotide + Diphosphate  (cytosol)
   Genes: CCH01_RS06605
   MetaNetX MNXR101910

6. Nicotinate-Nucleotide Adenylyltransferase, EC 2.7.7.1, 2.7.7.18
   ATP + H+ + Nicotinate D-ribonucleotide => Deamino-NAD+ + Diphosphate  (cytosol)
   Genes: CCH01_RS10865
   Rhea 22863; KEGG R03005; MetaNetX MNXR101978

7. NAD synthase (nh3), EC 6.3.1.5, 6.3.5.1
   ATP + Deamino-NAD+ + Ammonium => AMP + H+ + NAD+ + Diphosphate  (cytosol)
   Genes: CCH01_RS04995
   Rhea 21191; KEGG R00189; MetaNetX MNXR101897

8. NAD Synthase (Glutamine-Hydrolysing), EC 6.3.5.1
   ATP + Deamino-NAD+ + L-glutamine + H2O => AMP + L-glutamate + H+ + NAD+ + Diphosphate  (cytosol)
   Genes: CCH01_RS04995
   Rhea 24387; KEGG R00257; MetaNetX MNXR97678

9. Nicotinate-nucleotide dimethylbenzimidazole phosphoribosyltransferase, EC 2.4.2.21
   5,6-Dimethylbenzimidazole + Nicotinate D-ribonucleotide => N1-(5-Phospho-alpha-D-ribosyl)-5,6-dimethylbenzimidazole + H+ + Nicotinate  (cytosol)
   Genes: CCH01_RS09080
   MetaNetX MNXR3837

10. nucleotide phosphatase, EC 2.4.2.1
   H+ + Nicotinate + alpha-D-Ribose 1-phosphate <=> Nicotinate D-ribonucleoside + phosphate  (cytosol)
   Genes: CCH01_RS00665 or CCH01_RS07845
   MetaNetX MNXR3856

11. Nicotinate D-Ribonucleotide Phosphohydrolase, EC 3.1.3.-, 3.1.3.5
   H2O + Nicotinate D-ribonucleotide => Nicotinate D-ribonucleoside + phosphate  (cytosol)
   Genes: CCH01_RS09040 or CCH01_RS08220 or CCH01_RS03200
   Rhea 30938; KEGG R03346; MetaNetX MNXR102027

Genes: CCH01_RS07220, CCH01_RS04995, CCH01_RS06605, CCH01_RS06600, CCH01_RS10865, CCH01_RS09080, CCH01_RS00665, CCH01_RS07845, CCH01_RS09040, CCH01_RS08220, CCH01_RS03200